EMBL GEMs Sinorhizobium medicae WSM419: Fatty acid activation
Organism: Sinorhizobium medicae WSM419
3 reactions and 3 genes.
The model file names no subsystems; reactions are grouped by the subsystem or pathway that their identifiers have in BiGG, VMH, KEGG or MetaCyc, so a group may be only a fragment of its pathway.

- ATP + Coenzyme A + Hexadecanoate (n-C16:0) → AMP + Palmitoyl-CoA (n-C16:0CoA) + Diphosphate in the cytosol. Fatty acid  CoA ligase  hexadecanoate (EC 6.2.1.3), encoded by YP_001313848.1 or YP_001326191.1 or YP_001327119.1.
- ATP + Coenzyme A + Hexadecenoate (n-C16:1) → AMP + Hexadecenoyl-CoA (n-C16:1CoA) + Diphosphate in the cytosol. Fatty acid  CoA ligase  hexadecenoate, encoded by YP_001313848.1 or YP_001326191.1 or YP_001327119.1.
- ATP + Coenzyme A + Octadecenoate (n-C18:1) → AMP + Octadecenoyl-CoA (n-C18:1CoA) + Diphosphate in the cytosol. Fatty acid  CoA ligase  octadecenoate, encoded by YP_001313848.1 or YP_001326191.1 or YP_001327119.1.

Genes: YP_001313848.1, YP_001326191.1, YP_001327119.1